L-lysine degradation via saccharopine pathway in Neoaquamicrobium microcysteis

Class: Amino-acid degradation. Proteins placed by automatic annotation (unreviewed entries).

Sub-pathway: glutaryl-CoA from L-lysine
Step 6 of 6: dihydrolipoyllysine-residue succinyltransferase (EC 2.3.1.61). Genes: odhB (FY036_14210, A0A5D4GTP1)
  N(6)-[(R)-dihydrolipoyl]-L-lysyl-[protein] + succinyl-CoA = N(6)-[(R)-S(8)-succinyldihydrolipoyl]-L-lysyl-[protein] + CoA [RHEA:15213]
